Transport, Outer Membrane Porin in Oerskovia turbata NRRL B 8019
Subsystem of EMBL GEMs Oerskovia turbata NRRL B 8019, a genome-scale metabolic model of Oerskovia turbata NRRL B 8019. It holds 24 reactions and 1 gene.
The model file names no subsystems; reactions are grouped by the subsystem or pathway that their identifiers have in BiGG, VMH, KEGG or MetaCyc, so a group may be only a fragment of its pathway.

1. Adenine transport via diffusion (extracellular to periplasm) (ADEtex)
   Adenine [extracellular space] <=> Adenine [periplasm]

2. L-arabinose transport via diffusion (extracellular to periplasm) (ARBtex)
   L-Arabinose [extracellular space] <=> L-Arabinose [periplasm]

3. L-ascorbate transport via diffusion (extracellular to periplasm) (ASCBtex)
   L-Ascorbate [extracellular space] <=> L-Ascorbate [periplasm]

4. Arsenite transport via diffusion (extracellular to periplasm) (ASO3tex)
   Arsenite [extracellular space] <=> Arsenite [periplasm]

5. Calcium (Ca+2) transport via diffusion (extracellular to periplasm) (CA2tex), EC 3.6.3.8
   Calcium [extracellular space] <=> Calcium [periplasm]

6. Cadmium (Cd+2) transport via diffusion (extracellular to periplasm) (CD2tex)
   Cadmium [extracellular space] <=> Cadmium [periplasm]

7. D-Alanine transport via diffusion (extracellular to periplasm) (DALAtex)
   D-Alanine [extracellular space] <=> D-Alanine [periplasm]

8. D-arabinose transport via diffusion (extracellular to periplasm) (DARBtex)
   D Arabinose [extracellular space] <=> D Arabinose [periplasm]
   Genes: WP_051703248.1

9. Decanoate transport via diffusion (extracellular to periplasm) (DCAtex)
   Decanoate (n-C10:0) [extracellular space] <=> Decanoate (n-C10:0) [periplasm]

10. Iron (II) transport via diffusion (extracellular to periplasm) (FE2tex)
   Fe2+ [extracellular space] <=> Fe2+ [periplasm]

11. L-glutamine transport via diffusion (extracellular to periplasm) (GLNtex)
   L-Glutamine [extracellular space] <=> L-Glutamine [periplasm]

12. H2O transport via diffusion (extracellular to periplasm) (H2Otex)
   H2O [extracellular space] <=> H2O [periplasm]
   Genes: none (spontaneous)

13. L-histidine transport via diffusion (extracellular to periplasm) (HIStex)
   L-Histidine [extracellular space] <=> L-Histidine [periplasm]

14. Magnesium (Mg+2) transport via diffusion (extracellular to periplasm) (MG2tex)
   Magnesium [extracellular space] <=> Magnesium [periplasm]

15. Manganese (Mn+2) transport via diffusion (extracellular to periplasm) (MNtex)
   Mn2+ [extracellular space] <=> Mn2+ [periplasm]

16. Ammonia transport via diffusion (extracellular to periplasm) (NH4tex)
   Ammonium [extracellular space] <=> Ammonium [periplasm]
   Genes: none (spontaneous)

17. Octanoate transport via diffusion (extracellular to periplasm) (OCTAtex)
   Octanoate (n-C8:0) [extracellular space] <=> Octanoate (n-C8:0) [periplasm]

18. Raffinose transport transport via diffusion extracellular to periplasm (RAFFtex)
   Raffinose [extracellular space] <=> Raffinose [periplasm]
   Genes: WP_051703248.1

19. Ribose transport via diffusion (extracellular to periplasm) (RIBtex)
   D-Ribose [extracellular space] <=> D-Ribose [periplasm]

20. L-threonine transport via diffusion (extracellular to periplasm) (THRtex)
   L-Threonine [extracellular space] <=> L-Threonine [periplasm]

21. UMP transport via diffusion (extracellular to periplasm) (UMPtex)
   UMP [extracellular space] <=> UMP [periplasm]

22. Uracil transport via diffusion (extracellular to periplasm) (URAtex)
   Uracil [extracellular space] <=> Uracil [periplasm]

23. D-xylose transport via diffusion (extracellular to periplasm) (XYLtex)
   D-Xylose [extracellular space] <=> D-Xylose [periplasm]

24. Zinc (Zn+2) transport via diffusion (extracellular to periplasm) (Zn2tex)
   Zinc [extracellular space] <=> Zinc [periplasm]